L-threonine biosynthesis in Thermomonas haemolytica

Class: Amino-acid biosynthesis. Proteins placed by automatic annotation (unreviewed entries).

Sub-pathway: L-threonine from L-aspartate
Step 2 of 5: aspartate-semialdehyde dehydrogenase (EC 1.2.1.11). Genes: asd (EDC34_11091, A0A4R3MYW0)
  L-aspartate 4-semialdehyde + phosphate + NADP(+) = 4-phospho-L-aspartate + NADPH + H(+) [RHEA:24284]
Step 3 of 5: homoserine dehydrogenase (EC 1.1.1.3). Genes: EDC34_101598 (A0A4R3NG93)
  L-homoserine + NAD(+) = L-aspartate 4-semialdehyde + NADH + H(+) [RHEA:15757]
  L-homoserine + NADP(+) = L-aspartate 4-semialdehyde + NADPH + H(+) [RHEA:15761]
Step 4 of 5: homoserine kinase (EC 2.7.1.39). Genes: thrB (EDC34_104136, A0A4R3N5H3)
  L-homoserine + ATP = O-phospho-L-homoserine + ADP + H(+) [RHEA:13985]

Not placed at a step:
Other members. Genes: EDC34_105140 (A0A4R3N9B0)
